RNA polymerase - Solilutibacter oculi
KEGG pathway lue03020
Organism: Solilutibacter oculi (Prokaryotes > Bacteria > other Gammaproteobacteria > Solilutibacter)
The steps and any description are KEGG's general ones. This genome's genes are matched to them by orthology.
Only part of this genome's gene assignments is listed here.
Class: Genetic Information Processing > Transcription

Genes:
- DCD74_01655: DNA-directed RNA polymerase subunit alpha [K03040; EC 2.7.7.6]
- rpoB (DCD74_01500): DNA-directed RNA polymerase subunit beta [K03043; EC 2.7.7.6]
- rpoC (DCD74_01505): DNA-directed RNA polymerase subunit beta' [K03046; EC 2.7.7.6]
- DCD74_00180: DNA-directed RNA polymerase subunit omega [K03060; EC 2.7.7.6]
